Lipoprotein biosynthesis (diacylglyceryl transfer) in Mycobacterium cookii

Class: Protein modification. Proteins placed by automatic annotation (unreviewed entries).

Member: phosphatidylglycerol--prolipoprotein diacylglyceryl transferase (EC 2.5.1.145). Genes: lgt (MCOO_06230, A0A7I7KT28)
  L-cysteinyl-[prolipoprotein] + a 1,2-diacyl-sn-glycero-3-phospho-(1'-sn-glycerol) = an S-1,2-diacyl-sn-glyceryl-L-cysteinyl-[prolipoprotein] + sn-glycerol 1-phosphate + H(+) [RHEA:56712]
